474123 targets
Arabidopsis lyrata, PlantRegMap

Method: promoter scan with the factor's binding motif, no further support

Genes with the motif in their promoter (172):
332733, 927992, 952200, 496986, 931863, 336868, 919695, 491023, 311551, 948445, 351848, 346389, 477401, 497283, 329179, 913044, 911414, 950339, 490356, 931008, 943123, 485019, 352052, 894037, 915302,
952201, 482981, 901596, 950211, 922802, 343922, 479597, 471935, 351968, 936592, 493908, 925357, 317829, 491190, 470446, 347486, 354168, 933633, 942257, 475539, 340394, 312099, 922161, 939011, 473723,
472313, 950099, 932247, 483950, 492020, 919434, 485931, 949412, 484582, 943458, 342010, 914902, 477431, 952529, 887824, 934024, 481062, 888447, 933611, 321615, 483717, 922565, 916881, 340395, 948446,
484645, 952006, 950301, 472334, 486408, 482258, 491238, 475928, 352229, 472968, 481773, 483018, 935757, 923064, 928554, 927059, 909249, 474799, 944315, 489049, 477703, 489014, 345499, 946306, 891928,
938956, 946585, 335411, 933903, 946490, 471032, 484087, 481654, 897054, 483726, 929851, 894823, 495325, 336757, 931007, 490741, 938850, 323927, 947726, 485172, 483719, 921679, 495923, 928251, 475116,
935714, 909257, 338633, 484073, 477726, 914348, 492350, 355725, 495066, 924478, 490740, 324794, 942778, 915650, 931946, 928390, 320709, 476389, 915639, 474808, 921997, 922568, 932168, 486227, 320426,
331396, 320951, 483552, 316209, 496683, 933732, 916653, 933612, 482128, 483727, 948876, 490580, 945279, 491032, 492869, 930885, 486574, 355570, 951357, 483595, 952483, 927256
